Organism: Roseofilum reptotaenium AO1-A. Proteins placed by automatic annotation (unreviewed entries).

Sub-pathway: formate from pyruvate
Step 1 of 1: formate C-acetyltransferase (EC 2.3.1.54). Genes: BI308_17145 (A0A1L9QNP9)
  formate + acetyl-CoA = pyruvate + CoA [RHEA:11844]

Pathway: pyruvate fermentation (fermentation) in Roseofilum reptotaenium AO1-A.
